Pyrimidine salvage in Kluyvera intermedia NCTC12125

Genome GCF_900635475.1 (Gammaproteobacteria); 10 of 11 orthologous groups present.

- Cdd, Cytidine deaminase (COG0295; EC 3.5.4.5): EL028_RS02250 (WP_062772323.1, 294 aa)
  (1) cytidine + H2O + H(+) = uridine + NH4(+). (2) 2'-deoxycytidine + H2O + H(+) = 2'-deoxyuridine + NH4(+)
- SsnA, Cytosine deaminase (COG0402; EC 3.5.4.1): EL028_RS15055 (WP_062775936.1, 459 aa)
  cytosine + H2O + H(+) = uracil + NH4(+)
- Upp, Uracil phosphoribosyltransferase (COG0035; EC 2.4.2.9): EL028_RS01035 (WP_062774466.1, 208 aa)
  UMP + diphosphate = 5-phospho-alpha-D-ribose 1-diphosphate + uracil
- Udk, Uridine kinase (COG0572; EC 2.7.1.48): EL028_RS02605 (WP_062778672.1, 213 aa)
  (1) uridine + ATP = UMP + ADP + H(+). (2) cytidine + ATP = CMP + ADP + H(+)
- DeoA, Thymidine phosphorylase (COG0213; EC 2.4.2.4): EL028_RS13760 (WP_062771624.1, 440 aa)
  thymidine + phosphate = 2-deoxy-alpha-D-ribose 1-phosphate + thymine
- NrdB, Ribonucleotide reductase beta subunit (COG0208; EC 1.17.4.1): EL028_RS01930 (WP_062772496.1, 376 aa)
  a 2'-deoxyribonucleoside 5'-diphosphate + [thioredoxin]-disulfide + H2O = a ribonucleoside 5'-diphosphate + [thioredoxin]-dithiol
- NrdA, Ribonucleotide reductase alpha subunit (COG0209; EC 1.17.4.1): EL028_RS01935 (WP_062772493.1, 761 aa)
  a 2'-deoxyribonucleoside 5'-diphosphate + [thioredoxin]-disulfide + H2O = a ribonucleoside 5'-diphosphate + [thioredoxin]-dithiol
- Tdk, Thymidine kinase (COG1435; EC 2.7.1.21): EL028_RS04965 (WP_062778935.1, 209 aa)
  thymidine + ATP = dTMP + ADP + H(+)
- Udp, Uridine phosphorylase (COG2820; EC 2.4.2.3): EL028_RS16015 (WP_062777432.1, 253 aa)
  uridine + phosphate = alpha-D-ribose 1-phosphate + uracil
- URH1, Pyrimidine-specific ribonucleoside hydrolase (COG1957; EC 3.2.2.8): EL028_RS10355 (WP_062775177.1, 311 aa), EL028_RS13455 (WP_062771785.1, 304 aa)
  a pyrimidine ribonucleoside + H2O = a pyrimidine nucleobase + D-ribose
Not found in this genome: PyrR (COG2065)
